Organism: Pipistrellus kuhlii. Proteins placed by automatic annotation (unreviewed entries).

Member: leukotriene-A4 hydrolase (EC 3.3.2.6). Genes: mPipKuh1_011016 (A0A7J7ZJM4)
  leukotriene A4 + H2O = leukotriene B4 [RHEA:22324]

Pathway: leukotriene B4 biosynthesis (lipid metabolism) in Pipistrellus kuhlii.
